1D-myo-inositol hexakisphosphate biosynthesis V (from Ins(1,3,4)P3)

Organism: Brassica rapa FPsc
Source: Brapa_FPscCyc table of 20180702 (computationally predicted pathway/genome database)

Identifier: PWY-6554
Synonyms: phytate biosynthesis
Pathway class: Phytate Biosynthesis
Linked pathways: phytate -> inositol pyrophosphates biosynthesis
Evidence in the reference record: computational

Summary (from the reference record of this pathway):
Summary from MetaCyc: General Background 1D-myo-inositol 1,2,3,4,5,6-hexakisphosphate (phytate, phytic acid) is one of the most prevalent forms of phosphorylated inositols in the eukaryotic cell, with a total concentration of 15-100 μM [PMID 3426614, 1684044, 8435066]. It's cellular distribution is not completely known - some of it is soluble, some is "wall-papered" around membranes, while some is bound to proteins [PMID 9838040]. In plant seeds, large amount of phytate are complexed with cations and deposited as globular inclusions in membrane-bound storage bodies [PMID 15700415]. The compound has been proposed to have a number of signaling roles, including regulation of insulin exocytosis [PMID 9114007], regulation of nuclear mRNA export [PMID 10390371, 10683435], binding of the clathrin assembly proteins AP2 and AP3 [PMID 1849645, 1371119], inhibition of clathrin cage assembly [PMID 7814377, 7829485], and inhibition of serine and threonine protein phosphatases that are thought to regulate L-type Ca2+ channels [PMID 9334307]. About This Pathway In plant cells phytate serves as a storage form of myo-inositol, phosphate and mineral nutrients for utilization during seed germination and seedling growth. It is deposited within single-membrane storage organelles referred to as protein bodies and is usually present as mixed complexes with different cations, including K+, Mg2+, Ca2+, Fe2+, and Zn2+, known as phytin [PMID 11590064, 8744268]. Although phytin only makes up about 1% of the seed weight, it may contain up to 80% of the total seed phosphorus [PMID 15700415]. Phytate is also present in other plant tissues and organs such as pollen, roots, tuber and turions in smaller quantities [PMID 14568069]. One phytate biosynthetic pathway found in plants proceeds from D-myo-inositol (1,4,5)-trisphosphate (produced by phospholipase C) as described in 1D-myo-inositol hexakisphosphate biosynthesis I (from Ins(1,4,5)P3) by a series of successive phosphorylations carried out by only two enzymes. A second, indirect pathway, has been suggested to occur via D-myo-inositol (1,3,4)-trisphosphate. The pathway is indirect because D-myo-inositol (1,3,4)-trisphosphate itself is produced from D-myo-inositol (1,4,5)-trisphosphate (see D-myo-inositol (1,3,4)-trisphosphate biosynthesis). However, once formed, D-myo-inositol (1,3,4)-trisphosphate can be phosphorylated by inositol-tetrakisphosphate 1-kinase [multifunctional] (AT5G16760.1), an enzyme that does not recognize D-myo-inositol (1,4,5)-trisphosphate as substrate [PMID 14568069]. The products of AT5G16760.1 are then phosphorylated further by the same enzymes used in 1D-myo-inositol hexakisphosphate biosynthesis I (from Ins(1,4,5)P3).

Reactions in order:
1. D-myo-inositol (1,3,4)-trisphosphate + ATP => H+ + D-myo-inositol (1,3,4,6)-tetrakisphosphate + ADP (EC 2.7.1.159; 2.7.1.133-RXN)
   enzyme: inositol 1,3,4-triphosphate 6 kinase, encoded by Brara.A00429, Brara.C00737, Brara.C04100, Brara.E00393, Brara.H01248, Brara.J01853, Brara.K00633
2. D-myo-inositol (1,3,4,6)-tetrakisphosphate + ATP => H+ + D-myo-inositol 1,3,4,5,6-pentakisphosphate + ADP (EC 2.7.1.140; 2.7.1.140-RXN)
   enzyme: inositol 1,3,4,6-tetrakisphosphate 5-kinase, encoded by Brara.F03171, Brara.I00671
3. D-myo-inositol (1,3,4)-trisphosphate + ATP => H+ + D-myo-inositol (1,3,4,5)-tetrakisphosphate + ADP (EC 2.7.1.159; 2.7.1.139-RXN)
   enzyme: myo-inositol polyphosphate kinase, encoded by Brara.A00429, Brara.C00737, Brara.C04100, Brara.E00393, Brara.H01248, Brara.J01853, Brara.K00633
4. D-myo-inositol (1,3,4,5)-tetrakisphosphate + ATP => H+ + D-myo-inositol 1,3,4,5,6-pentakisphosphate + ADP (EC 2.7.1.151; RXN-7184)
   enzyme: inositol-1,3,4,5-tetrakisphosphate 6-kinase, encoded by Brara.F03171, Brara.I00671
5. ATP + D-myo-inositol 1,3,4,5,6-pentakisphosphate => ADP + phytate + H+ (EC 2.7.1.158; RXN-7163)
   enzyme: inositol-1,3,4,5,6-pentakisphosphate 2-kinase, encoded by Brara.H02252, Brara.I01755
   follows step 2

Genes (11): Brara.A00429, Brara.C00737, Brara.C04100, Brara.E00393, Brara.H01248, Brara.J01853, Brara.K00633, Brara.F03171, Brara.I00671, Brara.H02252, Brara.I01755
